Organism: Oryza sativa ssp. indica
Source: MapMan bin assignment (PLAZA 5.0)

Genes assigned to this bin (1):
- OsR498G1221957400.01

MapMan bin: Protein modification > glycosylation > N-linked glycosylation > dolichol-phosphate-linked oligosaccharide precursor assembly > alpha-1,2-mannosyltransferase (ALG11)
Identifier: 18.1.1.4.5
Parent bin: Protein modification > glycosylation > N-linked glycosylation > dolichol-phosphate-linked oligosaccharide precursor assembly
